Clusters of the STRING functional association network
Organism: Streptomyces nodosus

Penicillinase repressor, and Peptidase M48: AJE38907.1, AJE38908.1, AJE39402.1, AJE39403.1, AJE44087.1, AJE44088.1
Mixed, incl. Protein of unknown function DUF5134, and Fusaric acid resistance protein-like: AJE43922.1, AJE43923.1, AJE43924.1, AJE43925.1, AJE43926.1, AJE43927.1
Mixed, incl. Activator, and Single cache domain 3: AJE39008.1, AJE39009.1, AJE39010.1, AJE39084.1, AJE39471.1, AJE39525.1, AJE39526.1, AJE39527.1, AJE39528.1, AJE39529.1, AJE39530.1, rocD, AJE42583.1, AJE42584.1, AJE42585.1, AJE42911.1, AJE42915.1, AJE42916.1, AJE42917.1, AJE44041.1, AJE44042.1
Mixed, incl. Activator, and Single cache domain 3: AJE39084.1, AJE39471.1, AJE42583.1, AJE42584.1, AJE42585.1, AJE42911.1, AJE42915.1, AJE42916.1, AJE42917.1, AJE44041.1, AJE44042.1
Activator, and Single cache domain 3: AJE39471.1, AJE42583.1, AJE42584.1, AJE42585.1, AJE42911.1
Mixed, incl. Calcium ion binding, and Ornithine aminotransferase: AJE39008.1, AJE39009.1, AJE39010.1, AJE39525.1, AJE39526.1, AJE39527.1, AJE39528.1, AJE39529.1, AJE39530.1, rocD
Mixed, incl. Sodium ion transport, and Transcription regulator HTH, AsnC-type, conserved site: AJE39525.1, AJE39526.1, AJE39527.1, AJE39528.1, AJE39529.1
Mixed, incl. Phosphate ion transport, and DNA integration: AJE38688.1, AJE38724.1, AJE38783.1, AJE38790.1, AJE38791.1, AJE38792.1, AJE39077.1, AJE40106.1, AJE40107.1, AJE41223.1, AJE41318.1, AJE41376.1, AJE41377.1, AJE41378.1, pstB, AJE41719.1, AJE41934.1, AJE42164.1, AJE42165.1, pstB-2, AJE42175.1, AJE42201.1, AJE42202.1, AJE42203.1, AJE42204.1, pstB-3, AJE42503.1, AJE42954.1, AJE43190.1, AJE43338.1, AJE43339.1, AJE43615.1, AJE43616.1, AJE43617.1, AJE43618.1, AJE43903.1, AJE43904.1, AJE43905.1, AJE44110.1, AJE44499.1
Mixed, incl. DNA integration, and Transposase, Helix-turn-helix domain: AJE38688.1, AJE38724.1, AJE38783.1, AJE38790.1, AJE38791.1, AJE38792.1, AJE40106.1, AJE40107.1, AJE41223.1, AJE41934.1, AJE42175.1, AJE42503.1, AJE42954.1, AJE43190.1, AJE43615.1, AJE43616.1, AJE43617.1, AJE43618.1, AJE44110.1, AJE44499.1
Mixed, incl. Transposase, Helix-turn-helix domain, and Nuclease, putative, TT1808: AJE38688.1, AJE38724.1, AJE38790.1, AJE38791.1, AJE38792.1, AJE41934.1, AJE42175.1, AJE42503.1, AJE42954.1, AJE43190.1, AJE44110.1, AJE44499.1
Transposase, Helix-turn-helix domain, and Nuclease, putative, TT1808: AJE38688.1, AJE38724.1, AJE42175.1, AJE42503.1, AJE44499.1
Mixed, incl. Winged helix-turn helix, and Transposase IS605, OrfB, C-terminal: AJE38783.1, AJE40106.1, AJE40107.1, AJE41223.1, AJE43615.1, AJE43616.1, AJE43617.1, AJE43618.1
Mixed, incl. Colicin V production, CvpA, and N-terminal half of MaoC dehydratase: AJE40374.1, AJE40941.1, AJE41749.1, AJE41750.1, AJE41973.1, AJE41974.1, nnrE, AJE42324.1, AJE42325.1, AJE42420.1, AJE43043.1, AJE43123.1
Phosphate ion transport, and Sortase domain: AJE39077.1, AJE41318.1, AJE41376.1, AJE41377.1, AJE41378.1, pstB, AJE41719.1, AJE42164.1, AJE42165.1, pstB-2, AJE42201.1, AJE42202.1, AJE42203.1, AJE42204.1, pstB-3, AJE43338.1, AJE43339.1
Phosphate transport, and Phosphate ion transmembrane transport: AJE39077.1, AJE41318.1, AJE41376.1, AJE41377.1, AJE41378.1, pstB, AJE41719.1, AJE42164.1, pstB-2, AJE42201.1, pstB-3
Phosphate transport: AJE41376.1, AJE41377.1, AJE41378.1, pstB, AJE42201.1, pstB-3
Mixed, incl. Colicin V production, CvpA, and Phosphomethylpyrimidine kinase: AJE40941.1, AJE41749.1, AJE41750.1, nnrE, AJE43043.1, AJE43123.1
Mostly uncharacterized, incl. Leucine-rich repeat domain superfamily, and Nuclease, putative, TT1808: AJE39178.1, AJE39737.1, AJE40172.1, AJE40826.1, AJE40827.1, AJE40828.1, AJE40829.1, AJE40830.1, AJE40831.1, AJE41755.1, AJE42137.1, AJE42138.1, AJE42139.1, AJE42140.1, AJE42141.1, AJE42517.1, AJE42553.1, AJE42554.1, AJE42555.1, AJE44535.1, AJE43106.1, AJE43358.1, AJE43440.1, AJE43441.1, AJE43442.1, AJE43443.1, AJE43444.1, AJE43445.1, AJE43446.1, AJE43447.1, AJE43448.1, AJE43781.1, AJE43799.1, AJE44521.1, AJE43911.1, AJE43912.1, AJE44072.1
Mostly uncharacterized, incl. Leucine-rich repeat domain superfamily, and Domain of unknown function DUF234: AJE39178.1, AJE39737.1, AJE40826.1, AJE40827.1, AJE40828.1, AJE40829.1, AJE40830.1, AJE40831.1, AJE41755.1, AJE42517.1, AJE42553.1, AJE42554.1, AJE42555.1, AJE43358.1, AJE43440.1, AJE43441.1, AJE43442.1, AJE43443.1, AJE43444.1, AJE43445.1, AJE43446.1, AJE43447.1, AJE43448.1, AJE44521.1, AJE43911.1, AJE43912.1
Mostly uncharacterized, incl. Leucine-rich repeat domain superfamily, and Domain of unknown function DUF234: AJE39178.1, AJE40826.1, AJE40827.1, AJE40828.1, AJE40829.1, AJE40830.1, AJE40831.1, AJE42517.1, AJE43440.1, AJE43441.1, AJE43442.1, AJE43443.1, AJE43444.1, AJE43445.1, AJE43446.1, AJE44521.1
Mixed, incl. Leucine-rich repeat domain superfamily, and Domain of unknown function DUF234: AJE39178.1, AJE42517.1, AJE43440.1, AJE43441.1, AJE43442.1, AJE43443.1, AJE43444.1, AJE43445.1, AJE43446.1, AJE44521.1
Mixed, incl. Coproporphyrinogen oxidase activity, and 5-phosphoribose 1-diphosphate metabolic process: AJE43440.1, AJE43441.1, AJE43442.1, AJE43445.1, AJE43446.1
Mixed, incl. AAA domain, and PAP2 superfamily: AJE40827.1, AJE40828.1, AJE40829.1, AJE40830.1, AJE40831.1
Mixed, incl. CobQ/CobB/MinD/ParA nucleotide binding domain, and Luciferase-like domain: AJE39737.1, AJE41755.1, AJE42553.1, AJE42554.1, AJE42555.1, AJE43358.1
Mixed, incl. Nuclease, putative, TT1808, and Protein carboxylation: AJE40172.1, AJE42137.1, AJE42138.1, AJE42139.1, AJE42140.1, AJE42141.1, AJE44535.1, AJE43106.1, AJE43781.1, AJE43799.1, AJE44072.1
Mixed, incl. Ribosomal RNA adenine dimethylase, and Nuclease, putative, TT1808: AJE40172.1, AJE42137.1, AJE44535.1, AJE43106.1, AJE43781.1
Mixed, incl. Transposition, and DNA integration: AJE38675.1, AJE38677.1, AJE44514.1, AJE38699.1, AJE38700.1, AJE38719.1, AJE38722.1, AJE38755.1, AJE38767.1, AJE38768.1, AJE38781.1, AJE38796.1, AJE38797.1, AJE38803.1, AJE38862.1, AJE38913.1, AJE38914.1, AJE38915.1, AJE38916.1, AJE38993.1, AJE39397.1, AJE39398.1, AJE39399.1, AJE39400.1, AJE39932.1, AJE40667.1, AJE41179.1, AJE41325.1, AJE41471.1, AJE41472.1, AJE41734.1, AJE41736.1, AJE43596.1, AJE43597.1, AJE43598.1, AJE43599.1, AJE43619.1, AJE43620.1, AJE43657.1, AJE43763.1, AJE43948.1, AJE43949.1, AJE44105.1, AJE44106.1, AJE44380.1, AJE44477.1, AJE44478.1, AJE44495.1, AJE44496.1, AJE44497.1, AJE44511.1, AJE44513.1
Mixed, incl. Transposition, and DNA integration: AJE38675.1, AJE38677.1, AJE44514.1, AJE38699.1, AJE38700.1, AJE38719.1, AJE38722.1, AJE38755.1, AJE38767.1, AJE38768.1, AJE38781.1, AJE38796.1, AJE38797.1, AJE38803.1, AJE38862.1, AJE38913.1, AJE38914.1, AJE38915.1, AJE38916.1, AJE38993.1, AJE39932.1, AJE41325.1, AJE41471.1, AJE41472.1, AJE43619.1, AJE43620.1, AJE43657.1, AJE43763.1, AJE43948.1, AJE43949.1, AJE44380.1, AJE44477.1, AJE44478.1, AJE44511.1, AJE44513.1
Mixed, incl. Transposition, and Hemerythrin-like: AJE38675.1, AJE38677.1, AJE38719.1, AJE38722.1, AJE38781.1, AJE38796.1, AJE38797.1, AJE38803.1, AJE38862.1, AJE43619.1, AJE43620.1, AJE43657.1, AJE43948.1, AJE43949.1, AJE44380.1, AJE44477.1, AJE44478.1, AJE44511.1, AJE44513.1
Mixed, incl. DDE transposase sub-family, and DDE transposase sub-family: AJE38675.1, AJE38677.1, AJE38719.1, AJE38722.1, AJE38781.1, AJE38803.1, AJE38862.1, AJE43657.1, AJE43948.1, AJE43949.1, AJE44380.1, AJE44511.1, AJE44513.1
Mixed, incl. Hemerythrin-like, and DDE transposase sub-family: AJE38675.1, AJE38719.1, AJE43657.1, AJE44380.1, AJE44513.1
DDE transposase sub-family, and HTH domain, IS21 transposase-type: AJE38677.1, AJE38781.1, AJE38803.1, AJE38862.1, AJE43948.1, AJE43949.1
Mixed, incl. DDE transposase sub-family, and Putative transposase IS4/IS5 family: AJE44514.1, AJE38699.1, AJE38700.1, AJE38913.1, AJE38914.1, AJE38915.1, AJE38916.1, AJE38993.1, AJE41325.1, AJE41471.1, AJE41472.1, AJE43763.1
DDE transposase sub-family, and Putative transposase IS4/IS5 family: AJE44514.1, AJE38699.1, AJE38700.1, AJE41471.1, AJE41472.1, AJE43763.1
Mixed, incl. Transposition, and Pirin: AJE39397.1, AJE39398.1, AJE39399.1, AJE39400.1, AJE40667.1, AJE41179.1, AJE41734.1, AJE41736.1, AJE43596.1, AJE43597.1, AJE43598.1, AJE43599.1, AJE44105.1, AJE44106.1, AJE44495.1, AJE44496.1, AJE44497.1
Mixed, incl. HTH-like domain, and Transposase: AJE40667.1, AJE41179.1, AJE41734.1, AJE41736.1, AJE43596.1, AJE43597.1, AJE43598.1, AJE43599.1, AJE44495.1, AJE44496.1, AJE44497.1
Mixed, incl. HTH-like domain, and Transposase: AJE41179.1, AJE43596.1, AJE43597.1, AJE43598.1, AJE43599.1
Schlafen group 3-like, DNA/RNA helicase domain, and HEAT repeats: AJE38716.1, AJE40446.1, AJE40447.1, AJE42980.1, AJE42981.1, AJE43161.1
Mixed, incl. Cyclic nucleotide-binding domain superfamily, and RNA polymerase sigma-70: AJE38998.1, AJE39334.1, rbpA, rpoZ, AJE39864.1, AJE39866.1, AJE39867.1, AJE39868.1, AJE39869.1, pafA, AJE39873.1, AJE39874.1, AJE40563.1, AJE40715.1, AJE41135.1, AJE41314.1, AJE41731.1, AJE41747.1, rpoC, AJE41992.1, whiB-3, AJE42070.1, AJE42071.1, AJE42216.1, whiB-5, AJE42419.1, whiB-6, AJE42455.1, AJE42456.1, AJE42587.1, AJE42588.1, AJE42589.1, AJE42590.1, sigA, AJE44284.1
Mostly uncharacterized, incl. GNAT domain, and Rv2632c-like: AJE38720.1, AJE38721.1, AJE39001.1, AJE39002.1, AJE39192.1, AJE39247.1, AJE39316.1, AJE39620.1, AJE39621.1, AJE40778.1, AJE40858.1, AJE41107.1, AJE41158.1, AJE41159.1, AJE41160.1, AJE41178.1, AJE41329.1, AJE41330.1, AJE41989.1, AJE42609.1, AJE42610.1, AJE42762.1, AJE43039.1, AJE43040.1, AJE43041.1, AJE43154.1, AJE43224.1, AJE43243.1, AJE43343.1, AJE43344.1, AJE43362.1, AJE43500.1, AJE43534.1, AJE43632.1, AJE43708.1, AJE43709.1, AJE43953.1, AJE44084.1, AJE44138.1, AJE44185.1, AJE44354.1, AJE44429.1, AJE44430.1, AJE44431.1, AJE44455.1
